Organism: Aegithalos caudatus. Proteins placed by automatic annotation (unreviewed entries).

Sub-pathway: isocitrate from oxaloacetate
Step 2 of 2: aconitate hydratase (EC 4.2.1.3). Genes: Aco2 (AEGCAU_R02408, A0A850YKM6)
  citrate = D-threo-isocitrate [RHEA:10336]

Sub-pathway: succinate from succinyl-CoA (ligase route)
Step 1 of 1: succinate--CoA ligase (GDP-forming) (EC 6.2.1.4). Genes: Suclg2 (AEGCAU_R03906, A0A850XXQ5)
  GTP + succinate + CoA = succinyl-CoA + GDP + phosphate [RHEA:22120]

Sub-pathway: fumarate from succinate (eukaryal route)
Step 1 of 1: succinate dehydrogenase (EC 1.3.5.1). Genes: Sdhb (AEGCAU_R02334, A0A850YHB3)
  a quinone + succinate = fumarate + a quinol [RHEA:40523]

Sub-pathway: (S)-malate from fumarate
Step 1 of 1: fumarate hydratase (EC 4.2.1.2). Genes: Fh (AEGCAU_R14050, A0A850XU97)
  (S)-malate = fumarate + H2O [RHEA:12460]

Pathway: tricarboxylic acid cycle (carbohydrate metabolism) in Aegithalos caudatus.
